3-dehydroquinate biosynthesis I

Organism: Carica papaya
Source: PapayaCyc enzyme list, placed on PMN pathways by enzyme name (computationally predicted pathway/genome database)

Identifier: PWY-6164
Pathway class: 3-Dehydroquinate Biosynthesis
Part of: chorismate biosynthesis I
Linked pathways: D-erythrose 4-phosphate -> pentose phosphate pathway (non-oxidative branch); 3-dehydroquinate -> chorismate biosynthesis from 3-dehydroquinate; phosphoenolpyruvate -> Glycolysis
Evidence in the reference record: experimental

Summary (from the reference record of this pathway):
Chorismate is an intermediate in the synthesis of three amino acids: L-phenylalanine, L-tyrosine and L-tryptophan. In addition it is a precursor of folic acid, ubiquinone, menaquinone, and enterochelin [PMID 4200844]. Chorismate is synthesized from 3-dehydroquinate, which can be synthesized in different pathways in different organisms. In this pathway, which describes 3-dehydroquinate biosynthesis in bacteria, it is synthesized from the common central metabolism intermediate D-erythrose 4-phosphate in two steps. The pathway describes the first part of the shikimate pathway (see chorismate biosynthesis I), and is found in prokaryotes (mostly bacteria) and several eukaryotes, including ascomycete fungi, apicomplexans, plants and algae [PMID 16963634]. In Escherichia coli, the first reaction in the pathway is catalyzed by three separate enzymes, each of which is subject to feedback inhibition by one of the three amino acids that are synthesized from chorismate - L-phenylalanine, L-tyrosine and L-tryptophan. The enzyme subject to regulation by tryptophan (encoded by aroH) cannot be inhibited more than 60 percent, ensuring that sufficient enzymatic activity is present to permit synthesis of the other four metabolites synthesized from chorismate even in the presence of all three amino acids.

Reaction steps:
1. phosphoenolpyruvate + D-erythrose 4-phosphate + H2O => 3-deoxy-D-arabino-heptulosonate 7-phosphate + phosphate (EC 2.5.1.54; DAHPSYN-RXN)
   enzyme: 3-deoxy-7-phosphoheptulonate synthase, encoded by EVM.TU.SUPERCONTIG_209.38, EVM.TU.SUPERCONTIG_36.162, EVM.TU.SUPERCONTIG_98.32, EVM.TU.SUPERCONTIG_98.33, EVM.TU.SUPERCONTIG_55.86
2. 3-deoxy-D-arabino-heptulosonate 7-phosphate => 3-dehydroquinate + phosphate (EC 4.2.3.4; 3-DEHYDROQUINATE-SYNTHASE-RXN)
   enzyme: 3-dehydroquinate synthase, encoded by EVM.TU.SUPERCONTIG_6.286

Genes (6): EVM.TU.SUPERCONTIG_209.38, EVM.TU.SUPERCONTIG_36.162, EVM.TU.SUPERCONTIG_98.32, EVM.TU.SUPERCONTIG_98.33, EVM.TU.SUPERCONTIG_55.86, EVM.TU.SUPERCONTIG_6.286
